glutathione degradation (DUG pathway-yeast) in Paragemmobacter aquarius
Subsystem of Gemmobacter-aquarius (paromita98/RECONSTRUCTION-OF-GENOME-SCALE-METABOLIC-MODEL), a genome-scale metabolic model of Paragemmobacter aquarius. It holds 13 reactions and 1 gene.

- H2O + GSH => L-Glutamate + Cys-Gly in the cytosol. glutathione gamma-glutamylaminopeptidase (EC 3.4.19.13), no gene assigned. KEGG R00494; MetaNetX MNXR100136.
- H2O + L-alanine-L-glutamate <=> L-Glutamate + L-Alanine in the cytosol. L-alanyl-gamma-L-glutamate peptidase (EC 3.4.13.18), encoded by NZ_CP028918_1_1866958_1865570. MetaNetX MNXR101011.
- H2O + Cys-Gly => Glycine + L-Cysteine in the cytosol. L-cysteinylglycine dipeptidase (EC 3.4.13.18), encoded by NZ_CP028918_1_1866958_1865570. KEGG R00899; MetaNetX MNXR95828.
- H2O + Carnosine <=> beta-Alanine + L-Histidine in the cytosol. Nalpha-(beta-alanyl)-L-histidine hydrolase (EC 3.4.13.18), encoded by NZ_CP028918_1_1866958_1865570. KEGG R01166; MetaNetX MNXR106849.
- H2O + Homocarnosine <=> L-Histidine + GABA in the cytosol. alpha-Aminobutyryl histidine hydrolase (EC 3.4.13.18), encoded by NZ_CP028918_1_1866958_1865570. KEGG R01992; MetaNetX MNXR95133.
- H2O + ala-L-asp-L => L-Aspartate + L-Alanine in the cytosol. aminopeptidase (EC 3.4.13.18), encoded by NZ_CP028918_1_1866958_1865570. MetaNetX MNXR123344.
- H2O + Gly-Met => L-Methionine + Glycine in the cytosol. aminopeptidase (EC 3.4.13.18), encoded by NZ_CP028918_1_1866958_1865570. MetaNetX MNXR123343.
- H2O + gly-asp-L => L-Aspartate + Glycine in the cytosol. aminopeptidase (EC 3.4.13.18), encoded by NZ_CP028918_1_1866958_1865570. MetaNetX MNXR123354.
- H2O + Ala-Gln => L-Glutamine + L-Alanine in the cytosol. aminopeptidase (EC 3.4.13.18), encoded by NZ_CP028918_1_1866958_1865570. MetaNetX MNXR123345.
- H2O + L-alanylglycine => Glycine + L-Alanine in the cytosol. aminopeptidase (EC 3.4.13.18), encoded by NZ_CP028918_1_1866958_1865570. MetaNetX MNXR123346.
- H2O + Ala-His => L-Alanine + L-Histidine in the cytosol. aminopeptidase (EC 3.4.13.18), encoded by NZ_CP028918_1_1866958_1865570. MetaNetX MNXR123347.
- H2O + Ala-Leu => L-Alanine + L-Leucine in the cytosol. aminopeptidase (EC 3.4.13.18), encoded by NZ_CP028918_1_1866958_1865570. MetaNetX MNXR123348.
- H2O + Gly-Gln => L-Glutamine + Glycine in the cytosol. aminopeptidase (EC 3.4.13.18), encoded by NZ_CP028918_1_1866958_1865570. MetaNetX MNXR123351.